A KEGG organism pathway
Organism: Microcella humidisoli (Prokaryotes > Bacteria > Actinomycetota > Microcella)
Derived from the reference map by orthology, which does not show that the pathway is active here.

## Reaction sequence 1 (genes listed for only part of it)
1. Tetrahydrofolate <=> 5,10-Methylenetetrahydrofolate. 5,10-Methylenetetrahydrofolate + Glycine + H2O <=> Tetrahydrofolate + L-Serine (R00945, EC 2.1.2.1). Catalysed by glycine hydroxymethyltransferase: NNL39_07160.
2. 5,10-Methylenetetrahydrofolate <=> 5,10-Methenyltetrahydrofolate. 5,10-Methylenetetrahydrofolate + NADP+ <=> 5,10-Methenyltetrahydrofolate + NADPH (R01220, EC 1.5.1.5). Catalysed by methylenetetrahydrofolate dehydrogenase (NADP+) / methenyltetrahydrofolate cyclohydrolase: NNL39_07165.
3. 5,10-Methenyltetrahydrofolate <=> 10-Formyltetrahydrofolate. 5,10-Methenyltetrahydrofolate + H2O <=> 10-Formyltetrahydrofolate + H+ (R01655, EC 3.5.4.9). Catalysed by methylenetetrahydrofolate dehydrogenase (NADP+) / methenyltetrahydrofolate cyclohydrolase: NNL39_07165.
4. 10-Formyltetrahydrofolate <=> Tetrahydrofolate. Reaction R00943. No gene is listed for this step.

## Further reactions
  Tetrahydrofolate <=> 5,10-Methylenetetrahydrofolate. [Protein]-S8-aminomethyldihydrolipoyllysine + Tetrahydrofolate <=> Dihydrolipoylprotein + 5,10-Methylenetetrahydrofolate + Ammonia (R04125, EC 2.1.2.10). Catalysed by glycine cleavage system T protein (aminomethyltransferase): gcvT (NNL39_01760).
  5,10-Methylenetetrahydrofolate <=> Tetrahydrofolate. 5,10-Methylenetetrahydrofolate + dUMP + NADPH + H+ <=> Tetrahydrofolate + dTMP + NADP+ (R06613, EC 2.1.1.148). Catalysed by thymidylate synthase (FAD): thyX (NNL39_10310).
  5,10-Methenyltetrahydrofolate => Folinic acid. Folinic acid <=> 5,10-Methenyltetrahydrofolate + H2O (R02300, EC 2.1.2.10). Catalysed by glycine cleavage system T protein (aminomethyltransferase): gcvT.
  Folinic acid => 5,10-Methenyltetrahydrofolate. ATP + Folinic acid + H+ <=> ADP + Orthophosphate + 5,10-Methenyltetrahydrofolate (R02301, EC 6.3.3.2). Catalysed by 5-formyltetrahydrofolate cyclo-ligase: NNL39_07795.
  5,10-Methenyltetrahydrofolate => Tetrahydrofolate. 5'-Phosphoribosylglycinamide + 5,10-Methenyltetrahydrofolate + H2O <=> 5'-Phosphoribosyl-N-formylglycinamide + Tetrahydrofolate (R04326, EC 2.1.2.2). Catalysed by phosphoribosylglycinamide formyltransferase 1: purN (NNL39_07000).
  10-Formyltetrahydrofolate => Tetrahydrofolate. 10-Formyltetrahydrofolate + H2O <=> Formate + Tetrahydrofolate (R00944, EC 3.5.1.10). Catalysed by formyltetrahydrofolate deformylase: purU (NNL39_07135).
  10-Formyltetrahydrofolate => Tetrahydrofolate. L-Methionyl-tRNA + 10-Formyltetrahydrofolate <=> Tetrahydrofolate + N-Formylmethionyl-tRNA (R03940, EC 2.1.2.9). Catalysed by methionyl-tRNA formyltransferase: fmt (NNL39_11910).
  10-Formyltetrahydrofolate <=> Tetrahydrofolate. 10-Formyltetrahydrofolate + 5'-Phosphoribosylglycinamide <=> Tetrahydrofolate + 5'-Phosphoribosyl-N-formylglycinamide (R04325, EC 2.1.2.2). Catalysed by phosphoribosylglycinamide formyltransferase 1: purN.
  10-Formyltetrahydrofolate <=> Tetrahydrofolate. 10-Formyltetrahydrofolate + 1-(5'-Phosphoribosyl)-5-amino-4-imidazolecarboxamide <=> Tetrahydrofolate + 1-(5'-Phosphoribosyl)-5-formamido-4-imidazolecarboxamide (R04560, EC 2.1.2.3). Catalysed by phosphoribosylaminoimidazolecarboxamide formyltransferase / IMP cyclohydrolase: purH (NNL39_07005).

Name of this pathway: One carbon pool by folate - Microcella humidisoli
KEGG pathway mhum00670
Class: Metabolism > Metabolism of cofactors and vitamins

## Modules complete in this genome
  Methionine degradation (M00035)
  Glycine cleavage system (M00621)
